Valine, leucine, and isoleucine metabolism in Sporocytophaga myxococcoides DSM 11118
Subsystem of EMBL GEMs Sporocytophaga myxococcoides DSM 11118, a genome-scale metabolic model of Sporocytophaga myxococcoides DSM 11118. It holds 16 reactions and 15 genes.
The model file names no subsystems; reactions are grouped by the subsystem or pathway that their identifiers have in BiGG, VMH, KEGG or MetaCyc, so a group may be only a fragment of its pathway.

1. 3-hydroxyisobutyryl-CoA hydrolase, EC 3.1.2.4
   H2O + (S)-3-Hydroxyisobutyryl-CoA => CoA + H+ + 3-Hydroxy-2-methylpropanoate  (cytosol)

2. Acetolactate synthase, EC 2.2.1.6
   H+ + 2 Pyruvate => (S)-2-Acetolactate + CO2  (cytosol)
   Genes: (WP_028978923.1 and WP_051313552.1) or (WP_028981961.1 and WP_051313552.1)

3. Ketol-acid reductoisomerase (2,3-dihydroxy-3-methylbutanoate), EC 1.1.1.86
   (R)-2,3-Dihydroxy-3-methylbutanoate + NADP+ <=> (S)-2-Acetolactate + H+ + NADPH  (cytosol)
   Genes: WP_051313153.1

4. Acyl CoA dehydrogenase  isobutyryl CoA, EC 1.3.99.2
   O2 + 2 Isobutyryl-CoA => 2 H2O + 2 2-Methylprop-2-enoyl-CoA  (cytosol)
   Genes: WP_028978791.1 or WP_028979913.1

5. Isoleucine transaminase, EC 2.6.1.42
   2-Oxoglutarate + L-Isoleucine <=> (S)-3-Methyl-2-oxopentanoate + L-Glutamate  (cytosol)
   Genes: WP_028980967.1 or WP_028981806.1

6. Leucine transaminase, EC 2.6.1.67
   2-Oxoglutarate + L-Leucine <=> 4-Methyl-2-oxopentanoate + L-Glutamate  (cytosol)
   Genes: WP_028980967.1 or WP_028981806.1

7. Valine transaminase, EC 2.6.1.6
   2-Oxoglutarate + L-Valine <=> 3-Methyl-2-oxobutanoate + L-Glutamate  (cytosol)
   Genes: WP_028980967.1 or WP_028981806.1

8. 2-isopropylmalate synthase, EC 2.3.3.13
   3-Methyl-2-oxobutanoate + Acetyl-CoA + H2O => 3-Carboxy-3-hydroxy-4-methylpentanoate + CoA + H+  (cytosol)
   Genes: WP_081670894.1

9. 2-isopropylmalate hydratase, EC 4.2.1.33
   2-Isopropylmaleate + H2O <=> 3-Carboxy-3-hydroxy-4-methylpentanoate  (cytosol)
   Genes: WP_028978928.1 or (WP_028978927.1 and WP_028978928.1)

10. 3-isopropylmalate dehydrogenase, EC 1.1.1.85
   3-Carboxy-2-hydroxy-4-methylpentanoate + NAD+ => 3-Carboxy-4-methyl-2-oxopentanoate + H+ + NADH  (cytosol)
   Genes: WP_028978925.1

11. 2-Oxo-4-methyl-3-carboxypentanoate decarboxylation, EC 1.1.1.85
   3-Carboxy-4-methyl-2-oxopentanoate + H+ => 4-Methyl-2-oxopentanoate + CO2  (cytosol)
   Genes: none (spontaneous)

12. 3-isopropylmalate dehydratase, EC 4.2.1.33
   3-Carboxy-2-hydroxy-4-methylpentanoate <=> 2-Isopropylmaleate + H2O  (cytosol)
   Genes: WP_028978928.1 or (WP_028978927.1 and WP_028978928.1)

13. L-threonine deaminase, EC 4.3.1.19
   L-Threonine => 2-Oxobutanoate + Ammonium  (cytosol)
   Genes: WP_028981041.1 or WP_028981626.1 or WP_051312822.1

14. 2-aceto-2-hydroxybutanoate synthase, EC 2.2.1.6
   2-Oxobutanoate + H+ + Pyruvate => (S)-2-Aceto-2-hydroxybutanoate + CO2  (cytosol)
   Genes: WP_028981961.1 and WP_051313552.1

15. Ketol-acid reductoisomerase (2-Acetolactate), EC 1.1.1.86
   (S)-2-Aceto-2-hydroxybutanoate + H+ + NADPH <=> (R)-2,3-Dihydroxy-3-methylpentanoate + NADP+  (cytosol)
   Genes: WP_051313153.1

16. Dihydroxy-acid dehydratase (2,3-dihydroxy-3-methylpentanoate), EC 4.2.1.9
   (R)-2,3-Dihydroxy-3-methylpentanoate => (S)-3-Methyl-2-oxopentanoate + H2O  (cytosol)

Genes: WP_028981961.1, WP_051313552.1, WP_028978923.1, WP_028978791.1, WP_028979913.1, WP_028980967.1, WP_028981806.1, WP_028978925.1, WP_028978928.1, WP_028978927.1, WP_081670894.1, WP_051313153.1, WP_028981041.1, WP_028981626.1, WP_051312822.1